Organism: Intestinibacillus NTUH-41-i26, genome GCF_032769475.1 (Clostridia); 4 of 37 orthologous groups of one pathway present.

- SctL, Flagellar biosynthesis/Type III secretion system stator protein FliH/YscL/OrgB/HrpE, SctL family (COG1317): RX717_RS11090 (WP_054327084.1, 283 aa)
- SctN, Flagellar biosynthesis/Type III secretion system ATPase FliI/YscN/InvC/EscN, SctN family (COG1157): RX717_RS11085 (WP_107631872.1, 433 aa)
- SctQ, Flagellar biosynthesis/Type III secretion system protein FliN/YscQ/SpaO/HrcQ, SctQ family (COG1886): RX717_RS11030 (WP_107631877.1, 413 aa)
- YlqH, Type III secretion system substrate exporter, FlhB-like (COG2257): RX717_RS10880 (WP_054327121.1, 107 aa)
Not found in this genome: FlgN (COG3418), MltE (COG0741), LcrH (COG6021), LcrQ (COG6030), SctA (COG6009), SctB (COG6010), SctD (COG6011), SctE (COG5613), SctF (COG6012), SctG (COG3126), SctI (COG6013), SctJ (COG4669), SctK (COG6014), SctO (COG6015), SctP (COG6016), SctR (COG4790), SctS (COG4794), SctT (COG4791), SctU (COG4792), SctV (COG4789), SctW (COG6017), SycN (COG6023), TyeA (COG6024), YopE (COG6025), YopH (COG5599), YopM (COG4886), YopP (COG6026), YopR (COG6028), YopT (COG6029), YscB (COG6020), YscE (COG6019), YscG (COG6018), YscX (COG6022)

Pathway or system: Type III secretion system.
